Regulon: Sobic.007G207000 targets
Species: Sorghum bicolor
Database: PlantRegMap
Method: promoter motif matches that lie in conserved elements or pass the FunTFBS conservation filter

Targets with a functional binding site (FunTFBS) (5):
Sobic.001G070100, Sobic.004G129700, Sobic.001G377500, Sobic.010G167000, Sobic.004G067850

Targets with a motif in a conserved element (22):
Sobic.004G141000, Sobic.006G014200, Sobic.010G158500, Sobic.007G085100, Sobic.010G165000, Sobic.006G225400, Sobic.001G328800, Sobic.004G349100, Sobic.009G156500, Sobic.002G094000, Sobic.010G019400, Sobic.004G254400, Sobic.001G542450, Sobic.005G214300, Sobic.006G049300, Sobic.006G075200, Sobic.009G168700, Sobic.001G266000, Sobic.006G097000, Sobic.003G208400, Sobic.003G084600, Sobic.010G194600
